Organism: Micromonas commoda
Source: MapMan bin assignment (PLAZA 5.0)

Genes assigned to this bin (2):
- MCO05G192
- MCO14G238

MapMan bin: Lipid metabolism > lipid trafficking > endoplasmic reticulum-plastid lipid transfer > phospholipid transverse translocation > ALA-ALIS flippase complex > P4-type ATPase component ALA
Identifier: 5.8.2.1.1.1
Parent bin: Lipid metabolism > lipid trafficking > endoplasmic reticulum-plastid lipid transfer > phospholipid transverse translocation > ALA-ALIS flippase complex
